A KEGG organism pathway
Organism: Balaenoptera musculus (blue whale) (Eukaryotes > Animals > Mammals > Artiodactyla)
Genes are placed on KEGG's reference pathway by orthology. The organism may not use every step.

[Reactions]
L-Tyrosine => L-Tyrosyl-tRNA(Tyr). ATP + L-Tyrosine + tRNA(Tyr) <=> AMP + Diphosphate + L-Tyrosyl-tRNA(Tyr) (R02918, EC 6.1.1.1). Catalysed by tyrosyl-tRNA synthetase: YARS1 (118890271), YARS2 (118901669).
L-Alanine => L-Alanyl-tRNA. ATP + L-Alanine + tRNA(Ala) <=> AMP + Diphosphate + L-Alanyl-tRNA (R03038, EC 6.1.1.7). Catalysed by alanyl-tRNA synthetase: AARS1 (118884731), AARS2 (118904199).
L-Arginine => L-Arginyl-tRNA(Arg). ATP + L-Arginine + tRNA(Arg) <=> AMP + Diphosphate + L-Arginyl-tRNA(Arg) (R03646, EC 6.1.1.19). Catalysed by arginyl-tRNA synthetase: RARS1 (118891878), RARS2 (118905145).
L-Asparagine => L-Asparaginyl-tRNA(Asn). ATP + L-Asparagine + tRNA(Asn) <=> AMP + Diphosphate + L-Asparaginyl-tRNA(Asn) (R03648, EC 6.1.1.22). Catalysed by asparaginyl-tRNA synthetase: NARS1 (118879880), NARS2 (118898853).
L-Asparaginyl-tRNA(Asn) => L-Aspartyl-tRNA(Asn). L-Asparaginyl-tRNA(Asn) + L-Glutamate + Orthophosphate + ADP <=> L-Aspartyl-tRNA(Asn) + L-Glutamine + ATP + H2O (R04212, EC 6.3.5.6). Catalysed by aspartyl-tRNA(Asn)/glutamyl-tRNA(Gln) amidotransferase subunit A: QRSL1 (118905115); aspartyl-tRNA(Asn)/glutamyl-tRNA(Gln) amidotransferase subunit B: GATB (118895398); aspartyl-tRNA(Asn)/glutamyl-tRNA(Gln) amidotransferase subunit C: GATC (118880307), 118899718.
L-Cysteine => L-Cysteinyl-tRNA(Cys). ATP + L-Cysteine + tRNA(Cys) <=> AMP + Diphosphate + L-Cysteinyl-tRNA(Cys) (R03650, EC 6.1.1.16). Catalysed by cysteinyl-tRNA synthetase: CARS2 (118883993), CARS1 (118899783).
L-Glutamine => Glutaminyl-tRNA. ATP + L-Glutamine + tRNA(Gln) <=> AMP + Diphosphate + Glutaminyl-tRNA (R03652, EC 6.1.1.18). Catalysed by glutaminyl-tRNA synthetase: QARS1 (118904395).
Glutaminyl-tRNA => L-Glutamyl-tRNA(Gln). Glutaminyl-tRNA + L-Glutamate + Orthophosphate + ADP <=> L-Glutamyl-tRNA(Gln) + L-Glutamine + ATP + H2O (R03905, EC 6.3.5.7). Catalysed by aspartyl-tRNA(Asn)/glutamyl-tRNA(Gln) amidotransferase subunit A: QRSL1; aspartyl-tRNA(Asn)/glutamyl-tRNA(Gln) amidotransferase subunit B: GATB; aspartyl-tRNA(Asn)/glutamyl-tRNA(Gln) amidotransferase subunit C: GATC, 118899718.
Glycine => Glycyl-tRNA(Gly). ATP + Glycine + tRNA(Gly) <=> AMP + Diphosphate + Glycyl-tRNA(Gly) (R03654, EC 6.1.1.14). Catalysed by glycyl-tRNA synthetase: GARS1 (118900735).
L-Histidine => L-Histidyl-tRNA(His). ATP + L-Histidine + tRNA(His) <=> AMP + Diphosphate + L-Histidyl-tRNA(His) (R03655, EC 6.1.1.21). Catalysed by histidyl-tRNA synthetase: HARS2 (118891914), HARS1 (118891915).
L-Isoleucine => L-Isoleucyl-tRNA(Ile). ATP + L-Isoleucine + tRNA(Ile) <=> AMP + Diphosphate + L-Isoleucyl-tRNA(Ile) (R03656, EC 6.1.1.5). Catalysed by isoleucyl-tRNA synthetase: IARS1 (118896727), IARS2 (118904474).
L-Leucine => L-Leucyl-tRNA. ATP + L-Leucine + tRNA(Leu) <=> AMP + Diphosphate + L-Leucyl-tRNA (R03657, EC 6.1.1.4). Catalysed by leucyl-tRNA synthetase: LARS1 (118892143), LARS2 (118904147).
L-Lysine => L-Lysyl-tRNA. ATP + L-Lysine + tRNA(Lys) <=> AMP + Diphosphate + L-Lysyl-tRNA (R03658, EC 6.1.1.6). Catalysed by lysyl-tRNA synthetase, class II: KARS1 (118885216), 118899040.
L-Methionine => L-Methionyl-tRNA. ATP + L-Methionine + tRNA(Met) <=> AMP + Diphosphate + L-Methionyl-tRNA (R03659, EC 6.1.1.10). Catalysed by methionyl-tRNA synthetase: MARS2 (118897723), MARS1 (118901608).
L-Methionyl-tRNA + 10-Formyltetrahydrofolate <=> Tetrahydrofolate + N-Formylmethionyl-tRNA (R03940, EC 2.1.2.9). Catalysed by methionyl-tRNA formyltransferase: MTFMT (118890365).
L-Phenylalanine => L-Phenylalanyl-tRNA(Phe). ATP + L-Phenylalanine + tRNA(Phe) <=> AMP + Diphosphate + L-Phenylalanyl-tRNA(Phe) (R03660, EC 6.1.1.20). Catalysed by phenylalanyl-tRNA synthetase alpha chain: FARSA (118892012), FARS2 (118903376); phenylalanyl-tRNA synthetase beta chain: 118890527, FARSB (118897938).
L-Proline => L-Prolyl-tRNA(Pro). ATP + L-Proline + tRNA(Pro) <=> AMP + Diphosphate + L-Prolyl-tRNA(Pro) (R03661, EC 6.1.1.15). Catalysed by prolyl-tRNA synthetase: PARS2 (118889995); bifunctional glutamyl/prolyl-tRNA synthetase: EPRS1 (118889560).
L-Serine => L-Seryl-tRNA(Ser). ATP + L-Serine + tRNA(Ser) <=> AMP + Diphosphate + L-Seryl-tRNA(Ser) (R03662, EC 6.1.1.11). Catalysed by seryl-tRNA synthetase: SARS2 (118884719), SARS1 (118900491).
L-Threonine => L-Threonyl-tRNA(Thr). ATP + L-Threonine + tRNA(Thr) <=> AMP + Diphosphate + L-Threonyl-tRNA(Thr) (R03663, EC 6.1.1.3). Catalysed by threonyl-tRNA synthetase: TARS3 (118890461), TARS1 (118892779), TARS2 (118894555).
L-Tryptophan => L-Tryptophanyl-tRNA(Trp). ATP + L-Tryptophan + tRNA(Trp) <=> AMP + Diphosphate + L-Tryptophanyl-tRNA(Trp) (R03664, EC 6.1.1.2). Catalysed by tryptophanyl-tRNA synthetase: WARS2 (118881031), WARS1 (118890184).
L-Valine => L-Valyl-tRNA(Val). ATP + L-Valine + tRNA(Val) <=> AMP + Diphosphate + L-Valyl-tRNA(Val) (R03665, EC 6.1.1.9). Catalysed by valyl-tRNA synthetase: VARS1 (118903326), VARS2 (118903623).
L-Aspartate => L-Aspartyl-tRNA(Asp). tRNA(Asp) + L-Aspartate + ATP <=> L-Aspartyl-tRNA(Asp) + Diphosphate + AMP (R05577, EC 6.1.1.12). Catalysed by aspartyl-tRNA synthetase: DARS2 (118903999); aspartyl-tRNA synthetase: DARS1 (118898129).
L-Glutamate => L-Glutamyl-tRNA(Glu). tRNA(Glu) + L-Glutamate + ATP <=> L-Glutamyl-tRNA(Glu) + Diphosphate + AMP (R05578, EC 6.1.1.17). Catalysed by glutamyl-tRNA synthetase: EARS2 (118881484), 118888126; bifunctional glutamyl/prolyl-tRNA synthetase: EPRS1.
L-Serine => L-Seryl-tRNA(Sec). ATP + L-Serine + tRNA(Sec) <=> AMP + Diphosphate + L-Seryl-tRNA(Sec) (R08218, EC 6.1.1.11). Catalysed by seryl-tRNA synthetase: SARS2, SARS1.
L-Seryl-tRNA(Sec) => O-Phosphoseryl-tRNA(Sec). L-Seryl-tRNA(Sec) + ATP <=> O-Phosphoseryl-tRNA(Sec) + ADP (R08223, EC 2.7.1.164). Catalysed by O-phosphoseryl-tRNA(Sec) kinase: PSTK (118882334).
O-Phosphoseryl-tRNA(Sec) => L-Selenocysteinyl-tRNA(Sec). O-Phosphoseryl-tRNA(Sec) + Selenophosphoric acid + H2O <=> L-Selenocysteinyl-tRNA(Sec) + 2 Orthophosphate (R08224, EC 2.9.1.2). Catalysed by O-phospho-L-seryl-tRNASec:L-selenocysteinyl-tRNA synthase: SEPSECS (118895609).

Name of this pathway: Aminoacyl-tRNA biosynthesis - Balaenoptera musculus (blue whale)
KEGG pathway bmus00970
Class: Genetic Information Processing > Translation
